NADH dehydrogenase in Rivularia PCC 7116

Genome GCF_000316665.1 (Cyanobacteriota); 12 of 15 orthologous groups present.

- NuoB, NADH:ubiquinone oxidoreductase 20 kD subunit (chain B) or related Fe-S oxidoreductase (COG0377; EC 7.1.1.2): RIV7116_RS04615 (WP_015117102.1, 245 aa)
  a ubiquinone + NADH + 5 H(+)(in) = a ubiquinol + NAD(+) + 4 H(+)(out)
- NuoD, NADH:ubiquinone oxidoreductase 49 kD subunit (chain D) (COG0649; EC 7.1.1.2): RIV7116_RS11430 (WP_015118456.1, 394 aa), RIV7116_RS25915 (WP_015121292.1, 394 aa)
  a ubiquinone + NADH + 5 H(+)(in) = a ubiquinol + NAD(+) + 4 H(+)(out)
- NuoK, NADH:ubiquinone oxidoreductase subunit 11 or 4L (chain K) (COG0713; EC 7.1.1.2): RIV7116_RS32700 (WP_015122636.1, 101 aa)
  a ubiquinone + NADH + 5 H(+)(in) = a ubiquinol + NAD(+) + 4 H(+)(out)
- NuoA, NADH:ubiquinone oxidoreductase subunit 3 (chain A) (COG0838; EC 7.1.1.2): RIV7116_RS04620 (WP_015117103.1, 120 aa)
  a ubiquinone + NADH + 5 H(+)(in) = a ubiquinol + NAD(+) + 4 H(+)(out)
- NuoJ, NADH:ubiquinone oxidoreductase subunit 6 (chain J) (COG0839; EC 7.1.1.2): RIV7116_RS32705 (WP_015122637.1, 201 aa)
  a ubiquinone + NADH + 5 H(+)(in) = a ubiquinol + NAD(+) + 4 H(+)(out)
- NuoC, NADH:ubiquinone oxidoreductase 27 kD subunit (chain C) (COG0852; EC 7.1.1.2): RIV7116_RS04610 (WP_015117101.1, 174 aa)
  a ubiquinone + NADH + 5 H(+)(in) = a ubiquinol + NAD(+) + 4 H(+)(out)
- NuoH, NADH:ubiquinone oxidoreductase subunit 1 (chain H) (COG1005; EC 7.1.1.2): RIV7116_RS32715 (WP_015122639.1, 372 aa)
  a ubiquinone + NADH + 5 H(+)(in) = a ubiquinol + NAD(+) + 4 H(+)(out)
- NuoN, NADH:ubiquinone oxidoreductase subunit 2 (chain N) (COG1007; EC 7.1.1.2): RIV7116_RS31185 (WP_015122326.1, 517 aa)
  a ubiquinone + NADH + 5 H(+)(in) = a ubiquinol + NAD(+) + 4 H(+)(out)
- NuoM, NADH:ubiquinone oxidoreductase subunit 4 (chain M) (COG1008; EC 7.1.1.2): RIV7116_RS05765 (WP_198287604.1, 521 aa), RIV7116_RS12600 (WP_015118683.1, 535 aa), RIV7116_RS13485 (WP_015118854.1, 494 aa), RIV7116_RS23245 (WP_044292233.1, 561 aa), RIV7116_RS25765 (WP_015121264.1, 507 aa)
  a ubiquinone + NADH + 5 H(+)(in) = a ubiquinol + NAD(+) + 4 H(+)(out)
- NuoL, Membrane H+-translocase/NADH:ubiquinone oxidoreductase subunit 5 (chain L)/Multisubunit Na+/H+ antiporter, MnhA subunit (COG1009; EC 7.1.1.2): RIV7116_RS05770 (WP_015117337.1, 685 aa), RIV7116_RS13490 (WP_015118855.1, 618 aa), RIV7116_RS25770 (WP_015121265.1, 623 aa)
  a ubiquinone + NADH + 5 H(+)(in) = a ubiquinol + NAD(+) + 4 H(+)(out)
- NuoI, Formate hydrogenlyase subunit 6/NADH:ubiquinone oxidoreductase 23 kD subunit (chain I) (COG1143; EC 7.1.1.2): RIV7116_RS11065 (WP_015118384.1, 134 aa), RIV7116_RS21230 (WP_015120368.1, 75 aa), RIV7116_RS30765 (WP_015122250.1, 111 aa), RIV7116_RS32710 (WP_198287653.1, 197 aa)
  a ubiquinone + NADH + 5 H(+)(in) = a ubiquinol + NAD(+) + 4 H(+)(out)
- NuoE, NADH:ubiquinone oxidoreductase 24 kD subunit (chain E) (COG1905; EC 7.1.1.2): RIV7116_RS01925 (WP_015116577.1, 212 aa), RIV7116_RS30835 (WP_015122263.1, 178 aa)
  a ubiquinone + NADH + 5 H(+)(in) = a ubiquinol + NAD(+) + 4 H(+)(out)
Not found in this genome: NuoG (COG1034), NuoF (COG1894), NDUFA12 (COG3761)
